AGORA2 Acinetobacter radioresistens WC A 157: Glycerophospholipid metabolism (part 1 of 2)
Organism: Acinetobacter radioresistens WC A 157
190 reactions and 64 genes.

1. 2-Acyl-1-(1-alkenyl)-sn-glycero-3-phosphate hydrolase
   2-Acyl-1-(1-Alkenyl)-Sn-Glycero-3-Phosphate + H2O <-> 1-Alkenyl-2-acylglycerol + 2 H+ + phosphate  (cytosol)
   Genes: WP_005406817.1

2. CDPcholine:1-alkenyl-2-acylglycerol cholinephosphotransferase
   1-Alkenyl-2-acylglycerol + CDPcholine <-> Choline plasmalogen + CMP + H+  (cytosol)
   Genes: WP_005407368.1

3. Alkyl Acylglycerol Phosphoethanolamine Transferase
   1-alkyl 2-acylglycerol + CDP-ethanolamine(1-) + H+ -> 1-alkyl 2-acylglycerol 3-phosphoethanolamine + CMP + H2O  (cytosol)
   Genes: ACINWCA157_RS13100 or mraY [WP_005018035.1]

4. Acetyl-CoA:1-alkyl-sn-glycero-3-phosphate 2-O-acetyltransferase
   1-alkyl-sn-glycerol 3-phosphate(1-) + Acetyl-CoA + H+ <-> 2-Acetyl-1-alkyl-sn-glycero-3-phosphate + CoA  (cytosol)
   Genes: WP_005406566.1 or ACINWCA157_RS09945

5. 14-methyl-hexa-decanoyl-ACP[acyl-carrier-protein] transferase, EC 2.3.1.180
   14-methyl-hexa-decanoyl-ACP + CoA <-> acyl carrier protein + fa12coa,Anteiso-C17:0 CoA Anteisoheptadecanoyl-CoA  (cytosol)
   Genes: ACINWCA157_RS08635 or WP_005406715.1 or ACINWCA157_RS06750

6. 2-methylbutanoyl-CoA[acyl-carrier-protein] transferase, EC 2.3.1.180
   2-methylbutanoyl-CoA(4-) + acyl carrier protein <-> 2-methylbutanoyl-ACP,2-methylbutyryl-ACP + CoA  (cytosol)
   Genes: ACINWCA157_RS06750 or WP_005406715.1 or ACINWCA157_RS08635

7. 12-methyl-tetra-decanoyl-ACP[acyl-carrier-protein] transferase, EC 2.3.1.180
   12-methyl-tetra-decanoyl-ACP + CoA <-> acyl carrier protein + fa4coa,Anteiso-C15:0 CoA Anteisopentadecanoyl-CoA  (cytosol)
   Genes: WP_005406715.1 or ACINWCA157_RS08635 or ACINWCA157_RS06750

8. 2-methylpropionyl-CoA[acyl-carrier-protein] transferase, EC 2.3.1.180
   acyl carrier protein + isobutyryl-CoA(4-) <-> 2-methylpropionyl-ACP,isobutyryl-ACP + CoA  (cytosol)
   Genes: WP_005406715.1 or ACINWCA157_RS08635 or ACINWCA157_RS06750

9. 14-methyl-pentadecanoyl-ACP[acyl-carrier-protein] transferase, EC 2.3.1.180
   14-methyl-pentadecanoyl-ACP + CoA <-> acyl carrier protein + fa6coa,Iso-C16:0 CoA Isohexadecanoyl-CoA  (cytosol)
   Genes: WP_005406715.1 or ACINWCA157_RS08635 or ACINWCA157_RS06750

10. 15-methyl-hexa-decanoyl-ACP[acyl-carrier-protein] transferase, EC 2.3.1.180
   15-methyl-hexa-decanoyl-ACP + CoA <-> acyl carrier protein + fa11coa, Iso-C17:0 CoA Isoheptadecanoyl-CoA  (cytosol)
   Genes: ACINWCA157_RS06750 or ACINWCA157_RS08635 or WP_005406715.1

11. 13-methyl-tetra-decanoyl-ACP[acyl-carrier-protein] transferase, EC 2.3.1.180
   13-methyl-tetra-decanoyl-ACP + CoA <-> acyl carrier protein + fa3coa,Iso-C15:0 CoA Isopentadecanoyl-CoA  (cytosol)
   Genes: ACINWCA157_RS08635 or WP_005406715.1 or ACINWCA157_RS06750

12. 12-methyl-tridecanoyl-ACP[acyl-carrier-protein] transferase, EC 2.3.1.180
   12-methyl-tridecanoyl-ACP + CoA <-> acyl carrier protein + fa1coa,Iso-C14:0 CoA Isotetradecanoyl-CoA  (cytosol)
   Genes: ACINWCA157_RS06750 or ACINWCA157_RS08635 or WP_005406715.1

13. 3-methylbutanoyl-CoA[acyl-carrier-protein] transferase, EC 2.3.1.180
   acyl carrier protein + Isovaleryl-CoA <-> 3-methylbutanoyl-ACP,isovaleryl-ACP + CoA  (cytosol)
   Genes: ACINWCA157_RS08635 or WP_005406715.1 or ACINWCA157_RS06750

14. hexadecanoyl-ACP[acyl-carrier-protein] transferase, EC 2.3.1.180
   CoA + Palmitoyl-ACP (n-C16:0ACP) <-> acyl carrier protein + Palmitoyl-CoA (n-C16:0CoA)  (cytosol)
   Genes: WP_005406715.1 or ACINWCA157_RS08635 or ACINWCA157_RS06750

15. stearyl-ACP[acyl-carrier-protein] transferase, EC 2.3.1.180
   CoA + Octadecanoyl-ACP (n-C18:0ACP) <-> acyl carrier protein + Stearoyl-CoA (n-C18:0CoA)  (cytosol)
   Genes: ACINWCA157_RS06750 or WP_005406715.1 or ACINWCA157_RS08635

16. tetradecanoyl-ACP[acyl-carrier-protein] transferase, EC 2.3.1.180
   CoA + Myristoyl-ACP (n-C14:0ACP) <-> acyl carrier protein + Tetradecanoyl-CoA (n-C14:0CoA)  (cytosol)
   Genes: ACINWCA157_RS06750 or WP_005406715.1 or ACINWCA157_RS08635

17. myristoyl-1-acylglycerol-3-phosphate O-acyltransferase, EC 2.3.1.51
   1-tetradecanoyl-sn-glycerol 3-phosphate + Tetradecanoyl-CoA (n-C14:0CoA) -> CoA + 1,2-ditetradecanoyl-sn-glycerol 3-phosphate  (cytosol)
   Genes: ACINWCA157_RS11115 or ACINWCA157_RS10795

18. CDP-diacylglycerol synthetase (n-C14:0), EC 2.7.7.41
   CTP + H+ + 1,2-ditetradecanoyl-sn-glycerol 3-phosphate -> CDP-1,2-ditetradecanoylglycerol + Diphosphate  (cytosol)
   Genes: ACINWCA157_RS01080 or WP_005405632.1

19. Phosphatidylglycerol synthase (n-C14:0), EC 2.7.8.5
   CDP-1,2-ditetradecanoylglycerol + Glycerol 3-phosphate -> CMP + H+ + Phosphatidylglycerophosphate (ditetradecanoyl, n-C14:0)  (cytosol)
   Genes: pgsA [WP_005017019.1] or ACINWCA157_RS03275

20. phosphatidylglycerol phosphate phosphatase (n-C14:0), EC 3.1.3.27
   H2O + Phosphatidylglycerophosphate (ditetradecanoyl, n-C14:0) -> Phosphatidylglycerol (ditetradecanoyl, n-C14:0) + phosphate  (cytosol)
   Genes: WP_005407108.1 or ACINWCA157_RS12400

21. myristoyl-cardiolipin synthase, EC 2.7.8.-
   2 Phosphatidylglycerol (ditetradecanoyl, n-C14:0) <-> cardiolipin (tetratetradecanoyl, n-C14:0) + Glycerol  (cytosol)
   Genes: ACINWCA157_RS01590 or ACINWCA157_RS10800

22. palmitoyl-cardiolipin synthase, EC 2.7.8.-
   2 Phosphatidylglycerol (dihexadecanoyl, n-C16:0) <-> cardiolipin (tetrahexadecanoyl, n-C16:0) + Glycerol  (cytosol)
   Genes: ACINWCA157_RS10800 or ACINWCA157_RS01590

23. stearoyl-cardiolipin synthase, EC 2.7.8.-
   2 Phosphatidylglycerol (dioctadecanoyl, n-C18:0) <-> cardiolipin (tetraoctadecanoyl, n-C18:0) + Glycerol  (cytosol)
   Genes: ACINWCA157_RS10800 or ACINWCA157_RS01590

24. anteisopentadecanoyl-cardiolipin synthase, EC 2.7.8.-
   2 Phosphatidylglycerol (12-methyl-tetradecanoyl, anteiso-C15) <-> cardiolipin (12-methyl-tetradecanoyl, anteiso-C15) + Glycerol  (cytosol)
   Genes: ACINWCA157_RS01590 or ACINWCA157_RS10800

25. anteisoheptadecanoyl-cardiolipin synthase, EC 2.7.8.-
   2 Phosphatidylglycerol (14-methyl-hexadecanoyl, anteiso-C17) <-> cardiolipin (14-methyl-hexadecanoyl, anteiso-C17) + Glycerol  (cytosol)
   Genes: ACINWCA157_RS10800 or ACINWCA157_RS01590

26. isotetradecanoyl-cardiolipin synthase, EC 2.7.8.-
   2 Phosphatidylglycerol (12-methyltridecanoyl, iso-C14) <-> cardiolipin (12-methyl-tridecanoyl, iso-C14) + Glycerol  (cytosol)
   Genes: ACINWCA157_RS01590 or ACINWCA157_RS10800

27. isopentadecanoyl-cardiolipin synthase, EC 2.7.8.-
   2 Phosphatidylglycerol (13-methyltetradecanoyl, iso-C15) <-> cardiolipin (13-methyl-tetradecanoyl, iso-C15) + Glycerol  (cytosol)
   Genes: ACINWCA157_RS10800 or ACINWCA157_RS01590

28. isohexadecanoyl-cardiolipin synthase, EC 2.7.8.-
   2 Phosphatidylglycerol (14-methylpentadecanoyl, iso-C16) <-> cardiolipin (14-methyl-pentadecanoyl, iso-C16) + Glycerol  (cytosol)
   Genes: ACINWCA157_RS01590 or ACINWCA157_RS10800

29. isoheptadecanoyl-cardiolipin synthase, EC 2.7.8.-
   2 Phosphatidylglycerol (15-methyl-hexadecanoyl, iso-C17) <-> cardiolipin (15-methyl-hexadecanoyl, iso-C17) + Glycerol  (cytosol)
   Genes: ACINWCA157_RS01590 or ACINWCA157_RS10800

30. Glycerol Kinase, EC 2.7.1.30
   ATP + Glycerol -> ADP + Glycerol 3-phosphate + H+  (cytosol)
   Genes: WP_005406697.1 or ACINWCA157_RS08880

31. glycerol-3-phosphate acyltransferase (C12:0), EC 2.3.1.15
   Dodecanoyl-ACP (n-C12:0ACP) + Glycerol 3-phosphate -> 1-acyl-sn-glycerol 3-phosphate(2-) + acyl carrier protein  (cytosol)
   Genes: ACINWCA157_RS13535

32. 1-tetradecanoyl-sn-glycerol 3-phosphate O-acyltransferase (n-C12:0), EC 2.3.1.51
   1-acyl-sn-glycerol 3-phosphate(2-) + Dodecanoyl-ACP (n-C12:0ACP) -> acyl carrier protein + 1,2-didodecanoyl-sn-glycerol 3-phosphate  (cytosol)
   Genes: ACINWCA157_RS11115 or ACINWCA157_RS10795

33. CDP-diacylglycerol synthetase (n-C12:0), EC 2.7.7.41
   CTP + H+ + 1,2-didodecanoyl-sn-glycerol 3-phosphate -> CDP-1,2-didodecanoylglycerol + Diphosphate  (cytosol)
   Genes: WP_005405632.1 or ACINWCA157_RS01080

34. Phosphatidylglycerol synthase (n-C12:0), EC 2.7.8.5
   CDP-1,2-didodecanoylglycerol + Glycerol 3-phosphate -> CMP + H+ + Phosphatidylglycerophosphate (didodecanoyl, n-C12:0)  (cytosol)
   Genes: pgsA [WP_005017019.1] or ACINWCA157_RS03275

35. phosphatidylglycerol phosphate phosphatase (n-C14:0), EC 3.1.3.27
   H2O + Phosphatidylglycerophosphate (didodecanoyl, n-C12:0) -> Phosphatidylglycerol (didodecanoyl, n-C12:0) + phosphate  (cytosol)
   Genes: WP_005407108.1 or ACINWCA157_RS12400

36. Phosphatidylserine syntase (n-C12:0), EC 2.7.8.8
   CDP-1,2-didodecanoylglycerol + L-serine -> CMP + H+ + phosphatidylserine (didodecanoyl, n-C12:0)  (cytosol)
   Genes: ACINWCA157_RS13890 or pssA [WP_005024502.1]

37. Phosphatidylserine decarboxylase (n-C12:0), EC 4.1.1.65
   H+ + phosphatidylserine (didodecanoyl, n-C12:0) -> CO2 + phosphatidylethanolamine (didodecanoyl, n-C12:0)  (cytosol)
   Genes: WP_005017748.1 or ACINWCA157_RS12470

38. Lysophospholipase L1 (2-acylglycerophosphotidate, n-C12:0), EC 3.1.1.5
   1-acyl-sn-glycerol 3-phosphate(2-) + H2O -> laurate + Glycerol 3-phosphate + H+  (cytosol)
   Genes: ACINWCA157_RS05065 or WP_005406242.1 or ACINWCA157_RS06040 or ACINWCA157_RS07285 or ACINWCA157_RS07150

39. glycerol-3-phosphate acyltransferase (C14:0), EC 2.3.1.15
   Glycerol 3-phosphate + Myristoyl-ACP (n-C14:0ACP) -> 1-tetradecanoyl-sn-glycerol 3-phosphate + acyl carrier protein  (cytosol)
   Genes: ACINWCA157_RS13535

40. 1-tetradecanoyl-sn-glycerol 3-phosphate O-acyltransferase (n-C14:0), EC 2.3.1.51
   1-tetradecanoyl-sn-glycerol 3-phosphate + Myristoyl-ACP (n-C14:0ACP) -> acyl carrier protein + 1,2-ditetradecanoyl-sn-glycerol 3-phosphate  (cytosol)
   Genes: ACINWCA157_RS11115 or ACINWCA157_RS10795

41. Lysophospholipase L1 (2-acylglycerophosphotidate, n-C14:0), EC 3.1.1.5
   1-tetradecanoyl-sn-glycerol 3-phosphate + H2O -> Glycerol 3-phosphate + H+ + tetradecanoate (n-C14:0)  (cytosol)
   Genes: ACINWCA157_RS07150 or ACINWCA157_RS07285 or WP_005406242.1 or ACINWCA157_RS06040 or ACINWCA157_RS05065

42. glycerol-3-phosphate acyltransferase (C14:1), EC 2.3.1.15
   Glycerol 3-phosphate + cis-tetradec-7-enoyl-[acyl-carrier protein] (n-C14:1) -> 1-tetradec-7-enoyl-sn-glycerol 3-phosphate + acyl carrier protein  (cytosol)
   Genes: ACINWCA157_RS13535

43. 1-tetradec-7-enoyl-sn-glycerol 3-phosphate O-acyltransferase (n-C14:1), EC 2.3.1.51
   1-tetradec-7-enoyl-sn-glycerol 3-phosphate + cis-tetradec-7-enoyl-[acyl-carrier protein] (n-C14:1) -> acyl carrier protein + 1,2-ditetradec-7-enoyl-sn-glycerol 3-phosphate  (cytosol)
   Genes: ACINWCA157_RS10795 or ACINWCA157_RS11115

44. CDP-diacylglycerol synthetase (n-C14:1), EC 2.7.7.41
   CTP + H+ + 1,2-ditetradec-7-enoyl-sn-glycerol 3-phosphate -> CDP-1,2-ditetradec-7-enoylglycerol + Diphosphate  (cytosol)
   Genes: ACINWCA157_RS01080 or WP_005405632.1

45. Phosphatidylglycerol synthase (n-C14:1), EC 2.7.8.5
   CDP-1,2-ditetradec-7-enoylglycerol + Glycerol 3-phosphate -> CMP + H+ + Phosphatidylglycerophosphate (ditetradec-7-enoyl, n-C14:1)  (cytosol)
   Genes: pgsA [WP_005017019.1] or ACINWCA157_RS03275

46. phosphatidylglycerol phosphate phosphatase (n-C14:1), EC 3.1.3.27
   H2O + Phosphatidylglycerophosphate (ditetradec-7-enoyl, n-C14:1) -> Phosphatidylglycerol (ditetradec-7-enoyl, n-C14:1) + phosphate  (cytosol)
   Genes: WP_005407108.1 or ACINWCA157_RS12400

47. Phosphatidylserine syntase (n-C14:1), EC 2.7.8.8
   CDP-1,2-ditetradec-7-enoylglycerol + L-serine -> CMP + H+ + phosphatidylserine (ditetradec-7-enoyl, n-C14:1)  (cytosol)
   Genes: pssA [WP_005024502.1] or ACINWCA157_RS13890

48. Phosphatidylserine decarboxylase (n-C14:1), EC 4.1.1.65
   H+ + phosphatidylserine (ditetradec-7-enoyl, n-C14:1) -> CO2 + phosphatidylethanolamine (ditetradec-7-enoyl, n-C14:1)  (cytosol)
   Genes: WP_005017748.1 or ACINWCA157_RS12470

49. Lysophospholipase L1 (2-acylglycerophosphotidate, n-C14:1), EC 3.1.1.5
   1-tetradec-7-enoyl-sn-glycerol 3-phosphate + H2O -> Glycerol 3-phosphate + H+ + tetradecenoate (n-C14:1)  (cytosol)
   Genes: ACINWCA157_RS07150 or ACINWCA157_RS07285 or ACINWCA157_RS06040 or WP_005406242.1 or ACINWCA157_RS05065

50. glycerol-3-phosphate acyltransferase (C16:0), EC 2.3.1.15
   Glycerol 3-phosphate + Palmitoyl-ACP (n-C16:0ACP) -> 1-hexadecanoyl-sn-glycerol 3-phosphate + acyl carrier protein  (cytosol)
   Genes: ACINWCA157_RS13535

51. palmitoyl-1-acylglycerol-3-phosphate O-acyltransferase, EC 2.3.1.51
   1-hexadecanoyl-sn-glycerol 3-phosphate + Palmitoyl-CoA (n-C16:0CoA) -> CoA + 1,2-dihexadecanoyl-sn-glycerol 3-phosphate  (cytosol)
   Genes: ACINWCA157_RS10795 or ACINWCA157_RS11115

52. CDP-diacylglycerol synthetase (n-C16:0), EC 2.7.7.41
   CTP + H+ + 1,2-dihexadecanoyl-sn-glycerol 3-phosphate -> CDP-1,2-dihexadecanoylglycerol + Diphosphate  (cytosol)
   Genes: WP_005405632.1 or ACINWCA157_RS01080

53. Phosphatidylglycerol synthase (n-C16:0), EC 2.7.8.5
   CDP-1,2-dihexadecanoylglycerol + Glycerol 3-phosphate -> CMP + H+ + Phosphatidylglycerophosphate (dihexadecanoyl, n-C16:0)  (cytosol)
   Genes: ACINWCA157_RS03275 or pgsA [WP_005017019.1]

54. phosphatidylglycerol phosphate phosphatase (n-C16:0), EC 3.1.3.27
   H2O + Phosphatidylglycerophosphate (dihexadecanoyl, n-C16:0) -> Phosphatidylglycerol (dihexadecanoyl, n-C16:0) + phosphate  (cytosol)
   Genes: WP_005407108.1 or ACINWCA157_RS12400

55. Phosphatidylserine syntase (n-C16:0), EC 2.7.8.8
   CDP-1,2-dihexadecanoylglycerol + L-serine -> CMP + H+ + phosphatidylserine (dihexadecanoyl, n-C16:0)  (cytosol)
   Genes: ACINWCA157_RS13890 or pssA [WP_005024502.1]

56. Phosphatidylserine decarboxylase (n-C16:0), EC 4.1.1.65
   H+ + phosphatidylserine (dihexadecanoyl, n-C16:0) -> CO2 + phosphatidylethanolamine (dihexadecanoyl, n-C16:0)  (cytosol)
   Genes: ACINWCA157_RS12470 or WP_005017748.1

57. 1-hexadecanoyl-sn-glycerol 3-phosphate O-acyltransferase (n-C16:0), EC 2.3.1.51
   1-hexadecanoyl-sn-glycerol 3-phosphate + Palmitoyl-ACP (n-C16:0ACP) -> acyl carrier protein + 1,2-dihexadecanoyl-sn-glycerol 3-phosphate  (cytosol)
   Genes: ACINWCA157_RS10795 or ACINWCA157_RS11115

58. Lysophospholipase L1 (2-acylglycerophosphotidate, n-C16:0), EC 3.1.1.5
   1-hexadecanoyl-sn-glycerol 3-phosphate + H2O -> Glycerol 3-phosphate + H+ + Hexadecanoate (n-C16:0)  (cytosol)
   Genes: ACINWCA157_RS05065 or ACINWCA157_RS06040 or WP_005406242.1 or ACINWCA157_RS07285 or ACINWCA157_RS07150

59. glycerol-3-phosphate acyltransferase (C16:1), EC 2.3.1.15
   Glycerol 3-phosphate + cis-hexadec-9-enoyl-[acyl-carrier protein] (n-C16:1) -> 1-hexadec-9-enoyl-sn-glycerol 3-phosphate + acyl carrier protein  (cytosol)
   Genes: ACINWCA157_RS13535

60. 1-hexadec-7-enoyl-sn-glycerol 3-phosphate O-acyltransferase (n-C16:1), EC 2.3.1.51
   1-hexadec-9-enoyl-sn-glycerol 3-phosphate + cis-hexadec-9-enoyl-[acyl-carrier protein] (n-C16:1) -> acyl carrier protein + 1,2-dihexadec-9-enoyl-sn-glycerol 3-phosphate  (cytosol)
   Genes: ACINWCA157_RS11115 or ACINWCA157_RS10795

61. CDP-diacylglycerol synthetase (n-C16:1), EC 2.7.7.41
   CTP + H+ + 1,2-dihexadec-9-enoyl-sn-glycerol 3-phosphate -> CDP-1,2-dihexadec-9-enoylglycerol + Diphosphate  (cytosol)
   Genes: ACINWCA157_RS01080 or WP_005405632.1

62. Phosphatidylglycerol synthase (n-C16:1), EC 2.7.8.5
   CDP-1,2-dihexadec-9-enoylglycerol + Glycerol 3-phosphate -> CMP + H+ + Phosphatidylglycerophosphate (dihexadec-9-enoyl, n-C16:1)  (cytosol)
   Genes: ACINWCA157_RS03275 or pgsA [WP_005017019.1]

63. phosphatidylglycerol phosphate phosphatase (n-C16:1), EC 3.1.3.27
   H2O + Phosphatidylglycerophosphate (dihexadec-9-enoyl, n-C16:1) -> Phosphatidylglycerol (dihexadec-9-enoyl, n-C16:1) + phosphate  (cytosol)
   Genes: WP_005407108.1 or ACINWCA157_RS12400

64. Phosphatidylserine syntase (n-C16:1), EC 2.7.8.8
   CDP-1,2-dihexadec-9-enoylglycerol + L-serine -> CMP + H+ + phosphatidylserine (dihexadec-9-enoyl, n-C16:1)  (cytosol)
   Genes: ACINWCA157_RS13890 or pssA [WP_005024502.1]

65. Phosphatidylserine decarboxylase (n-C16:1), EC 4.1.1.65
   H+ + phosphatidylserine (dihexadec-9-enoyl, n-C16:1) -> CO2 + phosphatidylethanolamine (dihexadec-9enoyl, n-C16:1)  (cytosol)
   Genes: ACINWCA157_RS12470 or WP_005017748.1

66. Lysophospholipase L1 (2-acylglycerophosphotidate, n-C16:1), EC 3.1.1.5
   1-hexadec-9-enoyl-sn-glycerol 3-phosphate + H2O -> Glycerol 3-phosphate + H+ + Hexadecenoate (n-C16:1)  (cytosol)
   Genes: ACINWCA157_RS05065 or ACINWCA157_RS06040 or WP_005406242.1 or ACINWCA157_RS07285 or ACINWCA157_RS07150

67. glycerol-3-phosphate acyltransferase (C18:0), EC 2.3.1.15
   Glycerol 3-phosphate + Octadecanoyl-ACP (n-C18:0ACP) -> 1-octadecanoyl-sn-glycerol 3-phosphate + acyl carrier protein  (cytosol)
   Genes: ACINWCA157_RS13535

68. stearoyl-1-acylglycerol-3-phosphate O-acyltransferase, EC 2.3.1.51
   1-octadecanoyl-sn-glycerol 3-phosphate + Stearoyl-CoA (n-C18:0CoA) -> CoA + 1,2-dioctadecanoyl-sn-glycerol 3-phosphate  (cytosol)
   Genes: ACINWCA157_RS11115 or ACINWCA157_RS10795

69. CDP-diacylglycerol synthetase (n-C18:0), EC 2.7.7.41
   CTP + H+ + 1,2-dioctadecanoyl-sn-glycerol 3-phosphate -> CDP-1,2-dioctadecanoylglycerol + Diphosphate  (cytosol)
   Genes: WP_005405632.1 or ACINWCA157_RS01080

70. Phosphatidylglycerol synthase (n-C18:0), EC 2.7.8.5
   CDP-1,2-dioctadecanoylglycerol + Glycerol 3-phosphate -> CMP + H+ + Phosphatidylglycerophosphate (dioctadecanoyl, n-C18:0)  (cytosol)
   Genes: pgsA [WP_005017019.1] or ACINWCA157_RS03275

71. phosphatidylglycerol phosphate phosphatase (n-C18:0), EC 3.1.3.27
   H2O + Phosphatidylglycerophosphate (dioctadecanoyl, n-C18:0) -> Phosphatidylglycerol (dioctadecanoyl, n-C18:0) + phosphate  (cytosol)
   Genes: WP_005407108.1 or ACINWCA157_RS12400

72. Phosphatidylserine syntase (n-C18:0), EC 2.7.8.8
   CDP-1,2-dioctadecanoylglycerol + L-serine -> CMP + H+ + phosphatidylserine (dioctadecanoyl, n-C18:0)  (cytosol)
   Genes: pssA [WP_005024502.1] or ACINWCA157_RS13890

73. Phosphatidylserine decarboxylase (n-C18:0), EC 4.1.1.65
   H+ + phosphatidylserine (dioctadecanoyl, n-C18:0) -> CO2 + phosphatidylethanolamine (dioctadecanoyl, n-C18:0)  (cytosol)
   Genes: ACINWCA157_RS12470 or WP_005017748.1

74. 1-octadecanoyl-sn-glycerol 3-phosphate O-acyltransferase (n-C18:0), EC 2.3.1.51
   1-octadecanoyl-sn-glycerol 3-phosphate + Octadecanoyl-ACP (n-C18:0ACP) -> acyl carrier protein + 1,2-dioctadecanoyl-sn-glycerol 3-phosphate  (cytosol)
   Genes: ACINWCA157_RS11115 or ACINWCA157_RS10795

75. Lysophospholipase L1 (2-acylglycerophosphotidate, n-C18:0), EC 3.1.1.5
   1-octadecanoyl-sn-glycerol 3-phosphate + H2O -> Glycerol 3-phosphate + H+ + octadecanoate (n-C18:0)  (cytosol)
   Genes: ACINWCA157_RS07150 or ACINWCA157_RS07285 or ACINWCA157_RS06040 or WP_005406242.1 or ACINWCA157_RS05065

76. glycerol-3-phosphate acyltransferase (C18:1), EC 2.3.1.15
   Glycerol 3-phosphate + cis-octadec-11-enoyl-[acyl-carrier protein] (n-C18:1) -> 1-octadec-11-enoyl-sn-glycerol 3-phosphate + acyl carrier protein  (cytosol)
   Genes: ACINWCA157_RS13535

77. 1-octadec-7-enoyl-sn-glycerol 3-phosphate O-acyltransferase (n-C18:1), EC 2.3.1.51
   1-octadec-11-enoyl-sn-glycerol 3-phosphate + cis-octadec-11-enoyl-[acyl-carrier protein] (n-C18:1) -> acyl carrier protein + 1,2-dioctadec-11-enoyl-sn-glycerol 3-phosphate  (cytosol)
   Genes: ACINWCA157_RS11115 or ACINWCA157_RS10795

78. CDP-diacylglycerol synthetase (n-C18:1), EC 2.7.7.41
   CTP + H+ + 1,2-dioctadec-11-enoyl-sn-glycerol 3-phosphate -> CDP-1,2-dioctadec-11-enoylglycerol + Diphosphate  (cytosol)
   Genes: WP_005405632.1 or ACINWCA157_RS01080

79. Phosphatidylglycerol synthase (n-C18:1), EC 2.7.8.5
   CDP-1,2-dioctadec-11-enoylglycerol + Glycerol 3-phosphate -> CMP + H+ + Phosphatidylglycerophosphate (dioctadec-11-enoyl, n-C18:1)  (cytosol)
   Genes: ACINWCA157_RS03275 or pgsA [WP_005017019.1]

80. phosphatidylglycerol phosphate phosphatase (n-C18:1), EC 3.1.3.27
   H2O + Phosphatidylglycerophosphate (dioctadec-11-enoyl, n-C18:1) -> Phosphatidylglycerol (dioctadec-11-enoyl, n-C18:1) + phosphate  (cytosol)
   Genes: WP_005407108.1 or ACINWCA157_RS12400

81. Phosphatidylserine syntase (n-C18:1), EC 2.7.8.8
   CDP-1,2-dioctadec-11-enoylglycerol + L-serine -> CMP + H+ + phosphatidylserine (dioctadec-11-enoyl, n-C18:1)  (cytosol)
   Genes: pssA [WP_005024502.1] or ACINWCA157_RS13890

82. Phosphatidylserine decarboxylase (n-C18:1), EC 4.1.1.65
   H+ + phosphatidylserine (dioctadec-11-enoyl, n-C18:1) -> CO2 + phosphatidylethanolamine (dioctadec-11-enoyl, n-C18:1)  (cytosol)
   Genes: ACINWCA157_RS12470 or WP_005017748.1

83. Lysophospholipase L1 (2-acylglycerophosphotidate, n-C18:1), EC 3.1.1.5
   1-octadec-11-enoyl-sn-glycerol 3-phosphate + H2O -> Glycerol 3-phosphate + H+ + octadecenoate (n-C18:1)  (cytosol)
   Genes: WP_005406242.1 or ACINWCA157_RS06040 or ACINWCA157_RS05065 or ACINWCA157_RS07150 or ACINWCA157_RS07285

84. anteisopentadecanoyl-glycerol-3-phosphate O-acyltransferase, EC 2.3.1.15
   fa4coa,Anteiso-C15:0 CoA Anteisopentadecanoyl-CoA + Glycerol 3-phosphate + H+ -> 1-anteisopentadecanoyl-sn-glycerol 3-phosphate (12-methyl-tetradecanoyl, anteiso-C15) + CoA  (cytosol)
   Genes: ACINWCA157_RS13535

85. anteisopentadecanoyl-1-acylglycerol-3-phosphate O-acyltransferase, EC 2.3.1.51
   1-anteisopentadecanoyl-sn-glycerol 3-phosphate (12-methyl-tetradecanoyl, anteiso-C15) + fa4coa,Anteiso-C15:0 CoA Anteisopentadecanoyl-CoA -> CoA + H+ + 1,2-dianteisopentadecanoyl-sn-glycerol 3-phosphate (12-methyl-tetradecanoyl, anteiso-C15)  (cytosol)
   Genes: ACINWCA157_RS11115 or ACINWCA157_RS10795

86. anteisopentadecanoyl-phosphatidate cytidylyltransferase, EC 2.7.7.41
   CTP + H+ + 1,2-dianteisopentadecanoyl-sn-glycerol 3-phosphate (12-methyl-tetradecanoyl, anteiso-C15) -> CDP-1,2-dianteisopentadecanoylglycerol (12-methyl-tetradecanoyl, anteiso-C15) + Diphosphate  (cytosol)
   Genes: ACINWCA157_RS01080 or WP_005405632.1

87. anteisopentadecanoyl-CDPdiacylglycerolsn-glycerol-3-phosphate 3-phosphatidyltransferase, EC 2.7.8.5
   CDP-1,2-dianteisopentadecanoylglycerol (12-methyl-tetradecanoyl, anteiso-C15) + Glycerol 3-phosphate -> CMP + H+ + Phosphatidylglycerophosphate (12-methyl-tetradecanoyl, anteiso-C15)  (cytosol)
   Genes: pgsA [WP_005017019.1] or ACINWCA157_RS03275

88. anteisopentadecanoyl-Phosphatidylglycerophosphate phosphohydrolase, EC 3.1.3.27
   H2O + Phosphatidylglycerophosphate (12-methyl-tetradecanoyl, anteiso-C15) -> Phosphatidylglycerol (12-methyl-tetradecanoyl, anteiso-C15) + phosphate  (cytosol)
   Genes: ACINWCA157_RS12400 or WP_005407108.1

89. anteisopentadecanoyl-CDPdiacylglycerol-serine O-phosphatidyltransferase, EC 2.7.8.8
   CDP-1,2-dianteisopentadecanoylglycerol (12-methyl-tetradecanoyl, anteiso-C15) + L-serine -> CMP + H+ + Phosphatidylserine (12-methyl-tetradecanoyl, anteiso-C15)  (cytosol)
   Genes: ACINWCA157_RS13890 or pssA [WP_005024502.1]

90. anteisopentadecanoyl-phosphatidylserine decarboxylase, EC 4.1.1.65
   H+ + Phosphatidylserine (12-methyl-tetradecanoyl, anteiso-C15) -> CO2 + Phosphatidylethanolamine (12-methyl-tetradecanoyl, anteiso-C15)  (cytosol)
   Genes: WP_005017748.1 or ACINWCA157_RS12470

91. anteisoheptadecanoyl-glycerol-3-phosphate O-acyltransferase, EC 2.3.1.15
   fa12coa,Anteiso-C17:0 CoA Anteisoheptadecanoyl-CoA + Glycerol 3-phosphate -> 1-anteisoheptadecanoyl-sn-glycerol 3-phosphate (14-methyl-hexadecanoyl, anteiso-C17) + CoA  (cytosol)
   Genes: ACINWCA157_RS13535

92. anteisoheptadecanoyl-1-acylglycerol-3-phosphate O-acyltransferase, EC 2.3.1.51
   1-anteisoheptadecanoyl-sn-glycerol 3-phosphate (14-methyl-hexadecanoyl, anteiso-C17) + fa12coa,Anteiso-C17:0 CoA Anteisoheptadecanoyl-CoA -> CoA + 1,2-dianteisoheptadecanoyl-sn-glycerol 3-phosphate (14-methyl-hexadecanoyl, anteiso-C17)  (cytosol)
   Genes: ACINWCA157_RS11115 or ACINWCA157_RS10795

93. anteisoheptadecanoyl-phosphatidate cytidylyltransferase, EC 2.7.7.41
   CTP + H+ + 1,2-dianteisoheptadecanoyl-sn-glycerol 3-phosphate (14-methyl-hexadecanoyl, anteiso-C17) -> CDP-1,2-dianteisoheptadecanoylglycerol (14-methyl-hexadecanoyl, anteiso-C17) + Diphosphate  (cytosol)
   Genes: WP_005405632.1 or ACINWCA157_RS01080

94. anteisoheptadecanoyl-CDPdiacylglycerolsn-glycerol-3-phosphate 3-phosphatidyltransferase, EC 2.7.8.5
   CDP-1,2-dianteisoheptadecanoylglycerol (14-methyl-hexadecanoyl, anteiso-C17) + Glycerol 3-phosphate -> CMP + H+ + Phosphatidylglycerophosphate (14-methyl-hexadecanoyl, anteiso-C17)  (cytosol)
   Genes: pgsA [WP_005017019.1] or ACINWCA157_RS03275

95. anteisoheptadecanoyl-Phosphatidylglycerophosphate phosphohydrolase, EC 3.1.3.27
   H2O + Phosphatidylglycerophosphate (14-methyl-hexadecanoyl, anteiso-C17) -> Phosphatidylglycerol (14-methyl-hexadecanoyl, anteiso-C17) + phosphate  (cytosol)
   Genes: WP_005407108.1 or ACINWCA157_RS12400

96. anteisoheptadecanoyl-CDPdiacylglycerol-serine O-phosphatidyltransferase, EC 2.7.8.8
   CDP-1,2-dianteisoheptadecanoylglycerol (14-methyl-hexadecanoyl, anteiso-C17) + L-serine -> CMP + H+ + Phosphatidylserine (14-methyl-hexadecanoyl, anteiso-C17)  (cytosol)
   Genes: pssA [WP_005024502.1] or ACINWCA157_RS13890

97. anteisoheptadecanoyl-phosphatidylserine decarboxylase, EC 4.1.1.65
   H+ + Phosphatidylserine (14-methyl-hexadecanoyl, anteiso-C17) -> CO2 + Phosphatidylethanolamine (14-methyl-hexadecanoyl, anteiso-C17)  (cytosol)
   Genes: WP_005017748.1 or ACINWCA157_RS12470

98. isotetradecanoyl-glycerol-3-phosphate O-acyltransferase, EC 2.3.1.15
   Glycerol 3-phosphate + H+ + fa1coa,Iso-C14:0 CoA Isotetradecanoyl-CoA -> 1-isotetradecanoyl-sn-glycerol 3-phosphate (12-methyl-tridecanoyl, iso-C14) + CoA  (cytosol)
   Genes: ACINWCA157_RS13535

99. isotetradecanoyl-1-acylglycerol-3-phosphate O-acyltransferase, EC 2.3.1.51
   1-isotetradecanoyl-sn-glycerol 3-phosphate (12-methyl-tridecanoyl, iso-C14) + fa1coa,Iso-C14:0 CoA Isotetradecanoyl-CoA -> CoA + H+ + 1,2-diisotetradecanoyl-sn-glycerol 3-phosphate (12-methyl-tridecanoyl, iso-C14)  (cytosol)
   Genes: ACINWCA157_RS10795 or ACINWCA157_RS11115

100. isotetradecanoyl-phosphatidate cytidylyltransferase, EC 2.7.7.41
   CTP + H+ + 1,2-diisotetradecanoyl-sn-glycerol 3-phosphate (12-methyl-tridecanoyl, iso-C14) -> CDP-1,2-diisotetradecanoylglycerol (12-methyl-tridecanoyl, iso-C14) + Diphosphate  (cytosol)
   Genes: ACINWCA157_RS01080 or WP_005405632.1